Pentose phosphate pathway in Mediterraneibacter torques

Class: Carbohydrate degradation. Proteins placed by automatic annotation (unreviewed entries).

Sub-pathway: D-glyceraldehyde 3-phosphate and beta-D-fructose 6-phosphate from D-ribose 5-phosphate and D-xylulose 5-phosphate (non-oxidative stage)
Step 2 of 3: transaldolase (EC 2.2.1.2). Genes: tal (RTSSTS7063_00428, A0A564SKN3)
  D-sedoheptulose 7-phosphate + D-glyceraldehyde 3-phosphate = D-erythrose 4-phosphate + beta-D-fructose 6-phosphate [RHEA:17053]
